Organism: Filimonas lacunae NBRC 104114, genome GCF_002355595.1 (Bacteroidota); 13 of 21 orthologous groups of one pathway present.

- SUI1, Translation initiation factor 1 (eIF-1/SUI1) (COG0023): FLA_RS29820 (WP_076379796.1, 114 aa)
- TufA, Translation elongation factor EF-Tu, a GTPase (COG0050): FLA_RS03360 (WP_076381965.1, 395 aa)
- Pth, Peptidyl-tRNA hydrolase (COG0193; EC 3.1.1.29): FLA_RS23055 (WP_076374781.1, 191 aa)
  an N-acyl-L-alpha-aminoacyl-tRNA + H2O = an N-acyl-L-amino acid + a tRNA + H(+)
- PrfA, Protein chain release factor RF1 (COG0216): FLA_RS28960 (WP_076376927.1, 355 aa)
- Efp, Translation elongation factor P (EF-P)/translation initiation factor 5A (eIF-5A) (COG0231): FLA_RS22525 (WP_076374581.1, 188 aa)
- Tsf, Translation elongation factor EF-Ts (COG0264): FLA_RS29015 (WP_076376946.1, 278 aa)
- InfC, Translation initiation factor IF-3 (COG0290): FLA_RS11355 (WP_076380574.1, 197 aa)
- InfA, Translation initiation factor IF-1 (COG0361): FLA_RS06130 (WP_076380127.1, 72 aa)
- FusA, Translation elongation factor EF-G, a GTPase (COG0480): FLA_RS00420 (WP_076379510.1, 694 aa), FLA_RS00640 (WP_076379470.1, 716 aa)
- InfB, Translation initiation factor IF-2, a GTPase (COG0532): FLA_RS26170 (WP_076375897.1, 1120 aa)
- PrfB, Protein chain release factor PrfB (COG1186): FLA_RS09310 (WP_076382777.1, 205 aa), FLA_RS11420 (WP_197705886.1, 363 aa), FLA_RS24655 (WP_076375348.1, 135 aa)
- eRF1, Peptide chain release factor 1 (eRF1) (COG1503): FLA_RS08815 (WP_076381098.1, 366 aa), FLA_RS13920 (WP_076378304.1, 365 aa)
- PrfC, Peptide chain release factor RF-3 (COG4108): FLA_RS15540 (WP_076377746.1, 529 aa)
Not found in this genome: SUI2 (COG1093), GCD2 (COG1184), GCD7 (COG1601), TIF6 (COG1976), EFB1 (COG2092), SelB (COG3276), TEF1 (COG5256), GCD11 (COG5257)

Pathway or system: Translation factors.
